Pathway: Carbapenem biosynthesis - Paraburkholderia ginsengisoli
KEGG pathway pgis00332
Organism: Paraburkholderia ginsengisoli (Prokaryotes > Bacteria > Betaproteobacteria > Paraburkholderia)
Derived from the reference map by orthology, which does not show that the pathway is active here.
Class: Metabolism > Biosynthesis of other secondary metabolites

Reactions
  L-Glutamate => L-Glutamyl 5-phosphate. ATP + L-Glutamate <=> ADP + L-Glutamyl 5-phosphate (R00239, EC 2.7.2.11). Catalysed by glutamate 5-kinase: I6I06_14200.
  L-Glutamyl 5-phosphate => L-Glutamate 5-semialdehyde. L-Glutamate 5-semialdehyde + Orthophosphate + NADP+ <=> L-Glutamyl 5-phosphate + NADPH + H+ (R03313, EC 1.2.1.41). Catalysed by glutamate-5-semialdehyde dehydrogenase: I6I06_14540.
